Organism: Pycnonotus jocosus. Proteins placed by automatic annotation (unreviewed entries).

Other members. Genes: Pisd (PYCJOC_R04917, A0A7L2P7V9), Pcyt2 (PYCJOC_R05987, A0A7L2PFV2)

Pathway: phosphatidylethanolamine biosynthesis (phospholipid metabolism) in Pycnonotus jocosus.
